# Peptidoglycan biosynthesis - Aeromonas dhakensis
KEGG pathway adh00550
Organism: Aeromonas dhakensis (Prokaryotes > Bacteria > other Gammaproteobacteria > Aeromonas)
Projected from a reference pathway through KEGG orthologs, so not all of it need apply to this organism.
Class: Metabolism > Glycan biosynthesis and metabolism

Reactions
UDP-N-acetyl-alpha-D-glucosamine => UDP-N-acetyl-3-(1-carboxyvinyl)-D-glucosamine. Phosphoenolpyruvate + UDP-N-acetyl-alpha-D-glucosamine <=> UDP-N-acetyl-3-(1-carboxyvinyl)-D-glucosamine + Orthophosphate (R00660, EC 2.5.1.7). Catalysed by UDP-N-acetylglucosamine 1-carboxyvinyltransferase: murA (CK627_01925).
UDP-N-acetyl-3-(1-carboxyvinyl)-D-glucosamine => UDP-N-acetylmuramate. UDP-N-acetylmuramate + NAD+ <=> UDP-N-acetyl-3-(1-carboxyvinyl)-D-glucosamine + NADH + H+ (R03191, EC 1.3.1.98). Catalysed by UDP-N-acetylmuramate dehydrogenase: CK627_02450.
UDP-N-acetylmuramate => UDP-N-acetylmuramoyl-L-alanine. ATP + UDP-N-acetylmuramate + L-Alanine <=> ADP + Orthophosphate + UDP-N-acetylmuramoyl-L-alanine (R03193, EC 6.3.2.8). Catalysed by UDP-N-acetylmuramate--alanine ligase: CK627_01655.
UDP-N-acetylmuramoyl-L-alanine => UDP-N-acetylmuramoyl-L-alanyl-D-glutamate. ATP + UDP-N-acetylmuramoyl-L-alanine + D-Glutamate <=> ADP + Orthophosphate + UDP-N-acetylmuramoyl-L-alanyl-D-glutamate (R02783, EC 6.3.2.9). Catalysed by UDP-N-acetylmuramoylalanine--D-glutamate ligase: CK627_01670.
UDP-N-acetylmuramoyl-L-alanyl-gamma-D-glutamyl-L-lysine + D-Alanyl-D-alanine => UDPMurNAc(oyl-L-Ala-D-gamma-Glu-L-Lys-D-Ala-D-Ala). ATP + UDP-N-acetylmuramoyl-L-alanyl-gamma-D-glutamyl-L-lysine + D-Alanyl-D-alanine <=> ADP + Orthophosphate + UDPMurNAc(oyl-L-Ala-D-gamma-Glu-L-Lys-D-Ala-D-Ala) (R04573, EC 6.3.2.10). Catalysed by UDP-N-acetylmuramoyl-tripeptide--D-alanyl-D-alanine ligase: CK627_01680.
UDPMurNAc(oyl-L-Ala-D-gamma-Glu-L-Lys-D-Ala-D-Ala) + di-trans,poly-cis-Undecaprenyl phosphate => MurAc(oyl-L-Ala-D-gamma-Glu-L-Lys-D-Ala-D-Ala)-diphospho-undecaprenol. UDPMurNAc(oyl-L-Ala-D-gamma-Glu-L-Lys-D-Ala-D-Ala) + di-trans,poly-cis-Undecaprenyl phosphate <=> UMP + MurAc(oyl-L-Ala-D-gamma-Glu-L-Lys-D-Ala-D-Ala)-diphospho-undecaprenol (R05629, EC 2.7.8.13). Catalysed by phospho-N-acetylmuramoyl-pentapeptide-transferase: CK627_01675.
MurAc(oyl-L-Ala-D-gamma-Glu-L-Lys-D-Ala-D-Ala)-diphospho-undecaprenol => Undecaprenyl-diphospho-N-acetylmuramoyl-(N-acetylglucosamine)-L-alanyl-gamma-D-glutamyl-L-lysyl-D-alanyl-D-alanine. MurAc(oyl-L-Ala-D-gamma-Glu-L-Lys-D-Ala-D-Ala)-diphospho-undecaprenol + UDP-N-acetyl-alpha-D-glucosamine <=> Undecaprenyl-diphospho-N-acetylmuramoyl-(N-acetylglucosamine)-L-alanyl-gamma-D-glutamyl-L-lysyl-D-alanyl-D-alanine + UDP (R05662, EC 2.4.1.227). Catalysed by UDP-N-acetylglucosamine--N-acetylmuramyl-(pentapeptide) pyrophosphoryl-undecaprenol N-acetylglucosamine transferase: murG (CK627_01660).
UDP-N-acetylmuramoyl-L-alanyl-D-glutamate => UDP-N-acetylmuramoyl-L-alanyl-gamma-D-glutamyl-meso-2,6-diaminopimelate. ATP + UDP-N-acetylmuramoyl-L-alanyl-D-glutamate + meso-2,6-Diaminoheptanedioate <=> ADP + Orthophosphate + UDP-N-acetylmuramoyl-L-alanyl-gamma-D-glutamyl-meso-2,6-diaminopimelate (R02788, EC 6.3.2.13). Catalysed by UDP-N-acetylmuramoyl-L-alanyl-D-glutamate--2,6-diaminopimelate ligase: CK627_01685.
UDP-N-acetylmuramoyl-L-alanyl-gamma-D-glutamyl-meso-2,6-diaminopimelate + D-Alanyl-D-alanine => UDP-N-acetylmuramoyl-L-alanyl-D-glutamyl-6-carboxy-L-lysyl-D-alanyl-D-alanine. ATP + UDP-N-acetylmuramoyl-L-alanyl-gamma-D-glutamyl-meso-2,6-diaminopimelate + D-Alanyl-D-alanine <=> ADP + Orthophosphate + UDP-N-acetylmuramoyl-L-alanyl-D-glutamyl-6-carboxy-L-lysyl-D-alanyl-D-alanine (R04617, EC 6.3.2.10). Catalysed by UDP-N-acetylmuramoyl-tripeptide--D-alanyl-D-alanine ligase: CK627_01680.
UDP-N-acetylmuramoyl-L-alanyl-D-glutamyl-6-carboxy-L-lysyl-D-alanyl-D-alanine + di-trans,poly-cis-Undecaprenyl phosphate => Undecaprenyl-diphospho-N-acetylmuramoyl-L-alanyl-D-glutamyl-meso-2,6-diaminopimeloyl-D-alanyl-D-alanine. UDP-N-acetylmuramoyl-L-alanyl-D-glutamyl-6-carboxy-L-lysyl-D-alanyl-D-alanine + di-trans,poly-cis-Undecaprenyl phosphate <=> UMP + Undecaprenyl-diphospho-N-acetylmuramoyl-L-alanyl-D-glutamyl-meso-2,6-diaminopimeloyl-D-alanyl-D-alanine (R05630, EC 2.7.8.13). Catalysed by phospho-N-acetylmuramoyl-pentapeptide-transferase: CK627_01675.
Undecaprenyl-diphospho-N-acetylmuramoyl-L-alanyl-D-glutamyl-meso-2,6-diaminopimeloyl-D-alanyl-D-alanine => Undecaprenyl-diphospho-N-acetylmuramoyl-(N-acetylglucosamine)-L-alanyl-D-glutamyl-meso-2,6-diaminopimeloyl-D-alanyl-D-alanine. Undecaprenyl-diphospho-N-acetylmuramoyl-L-alanyl-D-glutamyl-meso-2,6-diaminopimeloyl-D-alanyl-D-alanine + UDP-N-acetyl-alpha-D-glucosamine <=> Undecaprenyl-diphospho-N-acetylmuramoyl-(N-acetylglucosamine)-L-alanyl-D-glutamyl-meso-2,6-diaminopimeloyl-D-alanyl-D-alanine + UDP (R05032, EC 2.4.1.227). Catalysed by UDP-N-acetylglucosamine--N-acetylmuramyl-(pentapeptide) pyrophosphoryl-undecaprenol N-acetylglucosamine transferase: murG.
UDP-N-acetyl-3-(1-carboxyvinyl)-D-glucosamine => UDP-N-acetylmuramate. UDP-N-acetylmuramate + NADP+ <=> UDP-N-acetyl-3-(1-carboxyvinyl)-D-glucosamine + NADPH + H+ (R03192, EC 1.3.1.98). Catalysed by UDP-N-acetylmuramate dehydrogenase: CK627_02450.
D-Alanine <=> D-Alanyl-D-alanine. ATP + 2 D-Alanine <=> ADP + Orthophosphate + D-Alanyl-D-alanine (R01150, EC 6.3.2.4). Catalysed by D-alanine-D-alanine ligase: CK627_15890.
trans,trans-Farnesyl diphosphate => di-trans,poly-cis-Undecaprenyl diphosphate. trans,trans-Farnesyl diphosphate + 8 Isopentenyl diphosphate <=> di-trans,poly-cis-Undecaprenyl diphosphate + 8 Diphosphate (R06447, EC 2.5.1.31). Catalysed by undecaprenyl diphosphate synthase: uppS (CK627_20250).
di-trans,poly-cis-Undecaprenyl diphosphate => di-trans,poly-cis-Undecaprenyl phosphate. di-trans,poly-cis-Undecaprenyl diphosphate + H2O <=> di-trans,poly-cis-Undecaprenyl phosphate + Orthophosphate (R05627, EC 3.6.1.27). Catalysed by undecaprenyl-diphosphatase: CK627_02795; undecaprenyl-diphosphatase: CK627_21790.

Other genes on the map
CK627_14425: monofunctional biosynthetic peptidoglycan transglycosylase [K03814; EC 2.4.99.28]
CK627_09755: penicillin-sensitive transpeptidase [K05366; EC 2.4.99.28, 3.4.16.4]
mrcB (CK627_22090): penicillin-binding protein 1B [K05365; EC 2.4.99.28, 3.4.16.4]
pbpC (CK627_17550): penicillin-binding protein 1C [K05367; EC 2.4.99.28]
CK627_01665: cell division protein FtsW [K03588; EC 2.4.99.28]
CK627_09455: rod shape-determining protein RodA [K05837; EC 2.4.99.28]
mrdA (CK627_09460): penicillin-binding protein 2 [K05515; EC 3.4.16.4]
CK627_01690: peptidoglycan glycosyltransferase FtsI [K03587; EC 3.4.16.4]
CK627_09440: D-alanyl-D-alanine carboxypeptidase [K07258; EC 3.4.16.4]
dacB (CK627_12945): D-alanyl-D-alanine carboxypeptidase/D-alanyl-D-alanine-endopeptidase [K07259; EC 3.4.16.4, 3.4.21.-]
